Reactions with no subsystem in Burkholderia sp. (strain 383) (part 1 of 11)
Subsystem of Path2Models BMID000000141402, a genome-scale metabolic model of Burkholderia sp. (strain 383). It holds 1063 reactions and 1379 genes.

1. Cystathionine L-homocysteine-lyase (deaminating) (MNXR14767_i), EC 4.4.1.8
   H2O + cystathionine ⇌ homocysteine zwitterion + NH4(+) + pyruvate  (intracellular)
   Genes: Bcep18194_A5078 or Bcep18194_B0833
   KEGG R01285

2. MNXR49349_i, EC 3.5.3.15
   H2O + a [protein]-L-arginine ⇌ NH4(+) + a [protein]-L-citrulline  (intracellular)
   Genes: MetaCyc_GHLS_1620_MONOMER or MetaCyc_GHLS_1623_MONOMER or MetaCyc_GHLS_1624_MONOMER

3. D-alanine:oxygen oxidoreductase (deaminating) (MNXR1423_i), EC 1.4.3.19, 1.4.3.3
   NH4(+) + hydrogen peroxide + pyruvate ⇌ D-alanine zwitterion + H2O + dioxygen  (intracellular)
   Genes: MetaCyc_GHLS_4915_MONOMER
   KEGG R05861

4. MNXR62278_i, EC 3.4.16.4
   H(+) + a peptidoglycan with D,D cross-link (S. aureus) + 4 D-alanine zwitterion + Undecaprenyl diphosphate ⇌ 2 a peptidoglycan dimer (S. aureus) + 3 H2O  (intracellular)
   Genes: MetaCyc_GHLS_4694_MONOMER or MetaCyc_GHLS_2314_MONOMER or MetaCyc_GHLS_2837_MONOMER or MetaCyc_GHLS_3125_MONOMER or MetaCyc_GHLS_7266_MONOMER

5. MNXR62347_i, EC 2.4.1.129
   H(+) + a peptidoglycan dimer (S. aureus) + Undecaprenyl diphosphate ⇌ 2 undecaprenyldiphospho-N-acetyl-(N-acetylglucosaminyl)muramoyl-L-alanyl-D-isoglutaminyl-(glycyl)5-L-lysyl-D-alanyl-D-alanine  (intracellular)
   Genes: MetaCyc_GHLS_3627_MONOMER or MetaCyc_GHLS_3810_MONOMER or MetaCyc_GHLS_3927_MONOMER or MetaCyc_GHLS_4709_MONOMER or MetaCyc_GHLS_5078_MONOMER or MetaCyc_GHLS_5207_MONOMER or MetaCyc_GHLS_320_MONOMER or MetaCyc_GHLS_479_MONOMER or MetaCyc_GHLS_2126_MONOMER or MetaCyc_GHLS_3353_MONOMER

6. MNXR19851_i, EC 3.4.16.4
   D-alanine zwitterion + a N-acetylglucosamine--N-acetylmuramyl-(tetrapeptide) pyrophosphoryl-undecaprenol ⇌ a lipid II + H2O  (intracellular)
   Genes: MetaCyc_GHLS_4694_MONOMER or MetaCyc_GHLS_2314_MONOMER or MetaCyc_GHLS_2837_MONOMER or MetaCyc_GHLS_3125_MONOMER or MetaCyc_GHLS_7266_MONOMER

7. MNXR62358_i, EC 3.4.16.4
   H(+) + a peptidoglycan with D,D cross-link (E. faecium) + 4 D-alanine zwitterion + Undecaprenyl diphosphate ⇌ 2 a peptidoglycan dimer (E. faeciums) + 3 H2O  (intracellular)
   Genes: MetaCyc_GHLS_4694_MONOMER or MetaCyc_GHLS_2314_MONOMER or MetaCyc_GHLS_2837_MONOMER or MetaCyc_GHLS_3125_MONOMER or MetaCyc_GHLS_7266_MONOMER

8. MNXR62357_i, EC 2.4.1.129
   H(+) + a peptidoglycan dimer (E. faeciums) + Undecaprenyl diphosphate ⇌ 2 N-acetylmuramoyl-L-alanyl-D-isoglutaminyl-N-(β-D-asparaginyl)-L-lysyl-D-alanyl-D-alanine-diphosphoundecaprenyl-N-acetylglucosamine  (intracellular)
   Genes: MetaCyc_GHLS_3627_MONOMER or MetaCyc_GHLS_3810_MONOMER or MetaCyc_GHLS_3927_MONOMER or MetaCyc_GHLS_4709_MONOMER or MetaCyc_GHLS_5078_MONOMER or MetaCyc_GHLS_5207_MONOMER or MetaCyc_GHLS_320_MONOMER or MetaCyc_GHLS_479_MONOMER or MetaCyc_GHLS_2126_MONOMER or MetaCyc_GHLS_3353_MONOMER

9. MNXR21397_i, EC 6.3.1.-
   H(+) + diphosphate(3-) + N-acetylmuramoyl-L-alanyl-D-isoglutaminyl-N-(β-D-asparaginyl)-L-lysyl-D-alanyl-D-alanine-diphosphoundecaprenyl-N-acetylglucosamine + AMP ⇌ N-acetylmuramoyl-L-alanyl-D-isoglutaminyl-N-(β-D-asparatyl)-L-lysyl-D-alanyl-D-alanine-diphosphoundecaprenyl-N-acetylglucosamine + NH4(+) + ATP  (intracellular)
   Genes: MetaCyc_GHLS_1927_MONOMER

10. MNXR62931_i, EC 1.4.3.19
   H(+) + 2-iminoacetate + H2O ⇌ NH4(+) + glyoxylate  (intracellular)

11. N-ethylglycine:oxygen oxidoreductase (deaminating) (MNXR8030_i), EC 1.4.3.19
   H2O + N-ethylglycine zwitterion + dioxygen ⇌ hydrogen peroxide + glyoxylate + ethylamine  (intracellular)
   Genes: MetaCyc_GHLS_4915_MONOMER
   KEGG R05863

12. sarcosine:oxygen oxidoreductase (deaminating) (MNXR8029_i), EC 1.4.3.19
   H2O + sarcosine + dioxygen ⇌ hydrogen peroxide + methylammonium + glyoxylate  (intracellular)
   Genes: MetaCyc_GHLS_3907_MONOMER or MetaCyc_GHLS_4915_MONOMER
   KEGG R05862

13. MNXR3074_i, EC 4.1.3.1
   D-threo-isocitrate(3-) ⇌ succinate(2-) + glyoxylate  (intracellular)
   Genes: MetaCyc_GHLS_4028_MONOMER or MetaCyc_GHLS_2224_MONOMER

14. succinate:acceptor oxidoreductase (MNXR56677_i), EC 1.3.99.1
   AH2 + fumarate(2-) ⇌ succinate(2-) + an oxidized electron acceptor  (intracellular)
   Genes: Bcep18194_B2149 or Bcep18194_B2150 or Bcep18194_B2151 or Bcep18194_B2152 or MetaCyc_GHLS_2154_MONOMER
   KEGG R00412

15. MNXR62089_i, EC 1.1.99.-
   octan-1-ol + an oxidized electron acceptor ⇌ AH2 + octanal  (intracellular)
   Genes: MetaCyc_GHLS_7427_MONOMER

16. MNXR63540_i, EC 1.2.99.3
   2 H2O + crocetin dialdehyde + an oxidized electron acceptor ⇌ 4 H(+) + AH2 + crocetin  (intracellular)
   Genes: MetaCyc_GHLS_3953_MONOMER or MetaCyc_GHLS_3972_MONOMER or MetaCyc_GHLS_4025_MONOMER or MetaCyc_GHLS_6159_MONOMER or MetaCyc_GHLS_1328_MONOMER or MetaCyc_GHLS_3228_MONOMER or MetaCyc_GHLS_6729_MONOMER or MetaCyc_GHLS_6840_MONOMER or MetaCyc_GHLS_7240_MONOMER or MetaCyc_GHLS_7389_MONOMER or MetaCyc_GHLS_7390_MONOMER or MetaCyc_GHLS_7759_MONOMER

17. MNXR62038_i, EC 1.1.99.-
   chloroacetaldehyde + AH2 ⇌ 2-chloroethanol + an oxidized electron acceptor  (intracellular)

18. MNXR63425_i, EC 1.5.1.-
   4 H(+) + 2 4-hydroxy-1-pyrroline-2-carboxylate + AH2 ⇌ 2 cis-4-hydroxy-D-proline zwitterion + an oxidized electron acceptor  (intracellular)

19. NADH:acceptor oxidoreductase (MNXR56309_i), EC 1.6.99.3, 1.6.99.5
   H(+) + NADH(2-) + an oxidized electron acceptor ⇌ AH2 + NAD(+)  (intracellular)
   Genes: MetaCyc_GHLS_993_MONOMER or MetaCyc_GHLS_2251_MONOMER or MetaCyc_GHLS_2449_MONOMER or MetaCyc_GHLS_2455_MONOMER or MetaCyc_GHLS_4418_MONOMER or MetaCyc_GHLS_5637_MONOMER or MetaCyc_GHLS_6357_MONOMER or MetaCyc_GHLS_6405_MONOMER
   KEGG R00281

20. MNXR62680_i, EC 1.3.99.-
   AH2 + (2E)-3-[(3aS,4S,5R,7aS)-5-hydroxy-7a-methyl-1-oxo-octahydro-1H-inden-4-yl]prop-2-enoyl-CoA ⇌ 5-hydroxy-3-[(3aS,4S,5R,7aS)-7a-methyl-1,5-dioxo-octahydro-1H-inden-4-yl]propanoyl-CoA + an oxidized electron acceptor  (intracellular)
   Genes: MetaCyc_GHLS_4861_MONOMER

21. MNXR22342_i, EC 1.1.1.145
   H(+) + NADPH + 3-[(3aS,4S,7aS)-7a-methyl-1,5-dioxo-octahydro-1H-inden-4-yl]propanoyl-CoA ⇌ 5-hydroxy-3-[(3aS,4S,5R,7aS)-7a-methyl-1,5-dioxo-octahydro-1H-inden-4-yl]propanoyl-CoA + NADP(+)  (intracellular)

22. squalene synthase (MNXR55919_i), EC 2.5.1.21
   H(+) + 2 Farnesyl diphosphate + NADPH ⇌ 2 diphosphate(3-) + squalene + NADP(+)  (intracellular)
   Genes: Bcep18194_B1749 or MetaCyc_GHLS_3431_MONOMER or MetaCyc_GHLS_2112_MONOMER or MetaCyc_GHLS_5168_MONOMER
   KEGG R06223

23. MNXR63615_i, EC 1.1.1.-
   H(+) + L-arabinono-1,4-lactone + NADPH ⇌ L-arabinopyranose + NADP(+)  (intracellular)

24. RXN3O-5293
   a stearoyl-[acp] + NADP(+) ⇌ a trans-octadec-2-enoyl-[acp] + NADPH + H(+)  (intracellular)
   Genes: MetaCyc_GHLS_4836_MONOMER or MetaCyc_GHLS_5143_MONOMER or MetaCyc_GHLS_113_MONOMER or MetaCyc_GHLS_473_MONOMER or MetaCyc_GHLS_2072_MONOMER or MetaCyc_GHLS_6933_MONOMER

25. MNXR23933_i, EC 4.2.1.59
   a trans-octadec-2-enoyl-[acp] + H2O ⇌ a (R)-3-hydroxystearoyl-[acp]  (intracellular)

26. MNXR23932_i, EC 1.1.1.100
   H(+) + a 3-oxo-stearoyl-[acp] + NADPH ⇌ a (R)-3-hydroxystearoyl-[acp] + NADP(+)  (intracellular)
   Genes: MetaCyc_GHLS_3609_MONOMER or MetaCyc_GHLS_3657_MONOMER or MetaCyc_GHLS_3951_MONOMER or MetaCyc_GHLS_3981_MONOMER or MetaCyc_GHLS_4038_MONOMER or MetaCyc_GHLS_4041_MONOMER or MetaCyc_GHLS_4322_MONOMER or MetaCyc_GHLS_4330_MONOMER or MetaCyc_GHLS_4347_MONOMER or MetaCyc_GHLS_4377_MONOMER or MetaCyc_GHLS_4421_MONOMER or MetaCyc_GHLS_4525_MONOMER or MetaCyc_GHLS_4529_MONOMER or MetaCyc_GHLS_4593_MONOMER or MetaCyc_GHLS_4597_MONOMER or MetaCyc_GHLS_4608_MONOMER or MetaCyc_GHLS_4622_MONOMER or MetaCyc_GHLS_4637_MONOMER or MetaCyc_GHLS_4640_MONOMER or MetaCyc_GHLS_4648_MONOMER or MetaCyc_GHLS_4766_MONOMER or MetaCyc_GHLS_4825_MONOMER or MetaCyc_GHLS_4836_MONOMER or MetaCyc_GHLS_4837_MONOMER or MetaCyc_GHLS_4859_MONOMER or MetaCyc_GHLS_4862_MONOMER or MetaCyc_GHLS_4871_MONOMER or MetaCyc_GHLS_4881_MONOMER or MetaCyc_GHLS_4883_MONOMER or MetaCyc_GHLS_4909_MONOMER or MetaCyc_GHLS_4927_MONOMER or MetaCyc_GHLS_4928_MONOMER or MetaCyc_GHLS_4932_MONOMER or MetaCyc_GHLS_4934_MONOMER or MetaCyc_GHLS_5143_MONOMER or MetaCyc_GHLS_5152_MONOMER or MetaCyc_GHLS_5157_MONOMER or MetaCyc_GHLS_5209_MONOMER or MetaCyc_GHLS_5505_MONOMER or MetaCyc_GHLS_5645_MONOMER or MetaCyc_GHLS_5712_MONOMER or MetaCyc_GHLS_5925_MONOMER or MetaCyc_GHLS_6006_MONOMER or MetaCyc_GHLS_6070_MONOMER or MetaCyc_GHLS_6176_MONOMER or MetaCyc_GHLS_6324_MONOMER or MetaCyc_GHLS_6457_MONOMER or MetaCyc_GHLS_6516_MONOMER or MetaCyc_GHLS_6554_MONOMER or MetaCyc_GHLS_6570_MONOMER or MetaCyc_GHLS_113_MONOMER or MetaCyc_GHLS_340_MONOMER or MetaCyc_GHLS_473_MONOMER or MetaCyc_GHLS_543_MONOMER or MetaCyc_GHLS_874_MONOMER or MetaCyc_GHLS_1086_MONOMER or MetaCyc_GHLS_1419_MONOMER or MetaCyc_GHLS_1464_MONOMER or MetaCyc_GHLS_1749_MONOMER or MetaCyc_GHLS_1760_MONOMER or MetaCyc_GHLS_1775_MONOMER or MetaCyc_GHLS_1953_MONOMER or MetaCyc_GHLS_2005_MONOMER or MetaCyc_GHLS_2072_MONOMER or MetaCyc_GHLS_2369_MONOMER or MetaCyc_GHLS_2503_MONOMER or MetaCyc_GHLS_2597_MONOMER or MetaCyc_GHLS_2632_MONOMER or MetaCyc_GHLS_2698_MONOMER or MetaCyc_GHLS_2976_MONOMER or MetaCyc_GHLS_2989_MONOMER or MetaCyc_GHLS_3154_MONOMER or MetaCyc_GHLS_6778_MONOMER or MetaCyc_GHLS_6824_MONOMER or MetaCyc_GHLS_6841_MONOMER or MetaCyc_GHLS_6933_MONOMER or MetaCyc_GHLS_7003_MONOMER or MetaCyc_GHLS_7020_MONOMER or MetaCyc_GHLS_7123_MONOMER or MetaCyc_GHLS_7154_MONOMER or MetaCyc_GHLS_7196_MONOMER or MetaCyc_GHLS_7199_MONOMER or MetaCyc_GHLS_7207_MONOMER or MetaCyc_GHLS_7216_MONOMER or MetaCyc_GHLS_7222_MONOMER or MetaCyc_GHLS_7244_MONOMER or MetaCyc_GHLS_7251_MONOMER or MetaCyc_GHLS_7262_MONOMER or MetaCyc_GHLS_7319_MONOMER or MetaCyc_GHLS_7360_MONOMER or MetaCyc_GHLS_7415_MONOMER or MetaCyc_GHLS_7640_MONOMER or MetaCyc_GHLS_7671_MONOMER or MetaCyc_GHLS_7673_MONOMER

27. MNXR22990_i, EC 1.3.1.34
   H(+) + NADPH + a trans-2,trans-4-dienoyl-CoA ⇌ a trans-2-enoyl-CoA + NADP(+)  (intracellular)
   Genes: MetaCyc_GHLS_3992_MONOMER or MetaCyc_GHLS_5043_MONOMER or MetaCyc_GHLS_5755_MONOMER or MetaCyc_GHLS_6130_MONOMER or MetaCyc_GHLS_76_MONOMER or MetaCyc_GHLS_1334_MONOMER or MetaCyc_GHLS_7370_MONOMER

28. MNXR20333_i, EC 4.2.1.17, 4.2.1.74
   H2O + a trans-2-enoyl-CoA ⇌ a (3S)-3-hydroxyacyl-CoA  (intracellular)
   Genes: MetaCyc_GHLS_3463_MONOMER or MetaCyc_GHLS_3562_MONOMER or MetaCyc_GHLS_3564_MONOMER or MetaCyc_GHLS_3843_MONOMER or MetaCyc_GHLS_4137_MONOMER or MetaCyc_GHLS_4138_MONOMER or MetaCyc_GHLS_4738_MONOMER or MetaCyc_GHLS_4853_MONOMER or MetaCyc_GHLS_4855_MONOMER or MetaCyc_GHLS_5385_MONOMER or MetaCyc_GHLS_5993_MONOMER or MetaCyc_GHLS_463_MONOMER or MetaCyc_GHLS_466_MONOMER or MetaCyc_GHLS_1565_MONOMER or MetaCyc_GHLS_2438_MONOMER or MetaCyc_GHLS_2933_MONOMER or MetaCyc_GHLS_3143_MONOMER or MetaCyc_GHLS_6822_MONOMER or MetaCyc_GHLS_6825_MONOMER or MetaCyc_GHLS_7200_MONOMER or MetaCyc_GHLS_7212_MONOMER or MetaCyc_GHLS_7364_MONOMER

29. MNXR61444_i, EC 1.1.1.211, 1.1.1.35
   H(+) + NADH(2-) + 3-oxo-fatty acyl-CoA(4-) ⇌ a (3S)-3-hydroxyacyl-CoA + NAD(+)  (intracellular)
   Genes: MetaCyc_GHLS_6873_MONOMER or MetaCyc_GHLS_6877_MONOMER or MetaCyc_GHLS_4736_MONOMER or MetaCyc_GHLS_5909_MONOMER or MetaCyc_GHLS_2071_MONOMER or MetaCyc_GHLS_2767_MONOMER or MetaCyc_GHLS_2935_MONOMER or MetaCyc_GHLS_3110_MONOMER or MetaCyc_GHLS_6735_MONOMER or MetaCyc_GHLS_6959_MONOMER or MetaCyc_GHLS_7201_MONOMER or MetaCyc_GHLS_7270_MONOMER

30. MNXR20609_i, EC 5.1.2.3
   a (3R)-3-hydroxyacyl-CoA ⇌ a (3S)-3-hydroxyacyl-CoA  (intracellular)
   Genes: MetaCyc_GHLS_7270_MONOMER

31. 2-Propyn-1-al:NAD+ oxidoreductase (MNXR15207_i), EC 1.2.1.3
   H2O + prop-2-ynal + NAD(+) ⇌ 2 H(+) + NADH(2-) + propynoate  (intracellular)
   Genes: Bcep18194_A3314 or Bcep18194_A5745 or Bcep18194_A6492 or Bcep18194_B0380 or Bcep18194_B1988 or Bcep18194_B2311 or Bcep18194_B2693 or Bcep18194_C6749 or Bcep18194_C7342
   KEGG R02940

32. pyruvate:NAD+ 2-oxidoreductase (CoA-acetylating) (MNXR4132_i), EC 1.2.1.-, 1.2.1.51, 1.2.4.1, 1.8.1.4, 2.3.1.12
   CoA + pyruvate + NAD(+) ⇌ NADH(2-) + CO(2) + acetyl-CoA(4-)  (intracellular)
   Genes: Bcep18194_A4363 or Bcep18194_A4651 or Bcep18194_A5138 or Bcep18194_A5139 or Bcep18194_A5140 or Bcep18194_A5441 or Bcep18194_A5442 or Bcep18194_A5443 or Bcep18194_B1007 or Bcep18194_B1009 or MetaCyc_GHLS_6279_MONOMER
   KEGG R00209

33. Acetyl-CoA:carbon-dioxide ligase (ADP-forming) (MNXR48676_i), EC 6.4.1.2
   acetyl-CoA(4-) + Carboxybiotin-carboxyl-carrier protein ⇌ malonyl-CoA(5-) + Holo-[carboxylase]  (intracellular)
   Genes: Bcep18194_A3687 or Bcep18194_A3688 or Bcep18194_A5382 or Bcep18194_A6282 or Bcep18194_B2122
   KEGG R04386

34. biotin-carboxyl-carrier-protein:carbon-dioxide ligase (ADP-forming) (MNXR48675_i), EC 6.3.4.14
   ATP + bicarbonate + Holo-[carboxylase] ⇌ Carboxybiotin-carboxyl-carrier protein + ADP + phosphate  (intracellular)
   Genes: Bcep18194_A3687 or Bcep18194_A6282 or Bcep18194_A3688 or Bcep18194_A5382 or Bcep18194_B2122
   KEGG R04385

35. Acyl-CoA:beta-D-galactoside 6-acetyltransferase (MNXR35737_i), EC 2.3.1.18
   CoA + 6-O-acetyl-beta-D-galactoside ⇌ acetyl-CoA(4-) + a beta-D-galactoside  (intracellular)
   Genes: MetaCyc_GHLS_3183_MONOMER
   KEGG R02616

36. MNXR1597_i, EC 2.3.1.57, 2.6.1.29
   H(+) + CoA + N(1)-acetylsperminium(3+) ⇌ acetyl-CoA(4-) + spermine(4+)  (intracellular)
   Genes: MetaCyc_GHLS_2621_MONOMER

37. MNXR61852_i, EC 6.4.1.2
   H(+) + ADP + phosphate + malonyl-CoA ⇌ acetyl-CoA(4-) + ATP + bicarbonate  (intracellular)
   Genes: MetaCyc_GHLS_5541_MONOMER or MetaCyc_GHLS_528_MONOMER or MetaCyc_GHLS_529_MONOMER or MetaCyc_GHLS_2257_MONOMER or MetaCyc_GHLS_3171_MONOMER

38. MNXR61460_i, EC 1.2.1.27
   H(+) + NADH(2-) + bicarbonate + propanoyl-CoA ⇌ CoA + H2O + 2-methyl-3-oxopropanoate + NAD(+)  (intracellular)
   Genes: MetaCyc_GHLS_4135_MONOMER or MetaCyc_GHLS_5116_MONOMER or MetaCyc_GHLS_5452_MONOMER or MetaCyc_GHLS_1433_MONOMER

39. 2-Oxoglutarate dehydrogenase complex (MNXR595_i), EC 1.2.1.52, 1.2.4.2, 1.8.1.4, 2.3.1.61
   CoA + 2-oxoglutarate + NAD(+) ⇌ NADH(2-) + CO(2) + succinyl-CoA(5-)  (intracellular)
   Genes: Bcep18194_A4363 or Bcep18194_A4649 or Bcep18194_A4650 or Bcep18194_A4651 or Bcep18194_A5441
   KEGG R08549

40. 3-methyl-2-oxobutanoate:[dihydrolipoyllysine-residue (2-methylpropanoyl)transferase] lipoyllysine 2-oxidoreductase (decarboxylating, acceptor-2-methylpropanoylating) (MNXR48459_i), EC 1.2.4.4
   H(+) + 3-methyl-2-oxobutanoate + Enzyme N6-(lipoyl)lysine ⇌ CO(2) + [Dihydrolipoyllysine-residue (2-methylpropanoyl)transferase] S-(2-methylpropanoyl)dihydrolipoyllysine  (intracellular)
   Genes: Bcep18194_A4360 or Bcep18194_A4361
   KEGG R01701

41. (S)-3-Methyl-2-oxopentanoate:[dihydrolipoyllysine-residue (2-methylpropanoyl)transferase] lipoyllysine 2-oxidoreductase (decarboxylating, acceptor-2-methylpropanoylating) (MNXR48658_i), EC 1.2.4.4
   H(+) + (S)-3-methyl-2-oxovalerate + Enzyme N6-(lipoyl)lysine ⇌ CO(2) + [Dihydrolipoyllysine-residue (2-methylpropanoyl)transferase] S-(2-methylbutanoyl)dihydrolipoyllysine  (intracellular)
   Genes: Bcep18194_A4360 or Bcep18194_A4361
   KEGG R04225

42. 4-methyl-2-oxopentanoate:[dihydrolipoyllysine-residue (2-methylpropanoyl)transferase] lipoyllysine 2-oxidoreductase (decarboxylating, acceptor-2-methylpropanoylating) (MNXR48460_i), EC 1.2.4.4
   H(+) + 4-methyl-2-oxopentanoate + Enzyme N6-(lipoyl)lysine ⇌ CO(2) + [Dihydrolipoyllysine-residue (2-methylpropanoyl)transferase] S-(3-methylbutanoyl)dihydrolipoyllysine  (intracellular)
   Genes: Bcep18194_A4360 or Bcep18194_A4361
   KEGG R01702

43. 2-oxoglutarate:[dihydrolipoyllysine-residue succinyltransferase]-lipoyllysine 2-oxidoreductase (decarboxylating, acceptor-succinylating) (MNXR48458_i), EC 1.2.4.2
   2 H(+) + 2-oxoglutarate + Enzyme N6-(lipoyl)lysine ⇌ CO(2) + [Dihydrolipoyllysine-residue succinyltransferase] S-succinyldihydrolipoyllysine  (intracellular)
   Genes: Bcep18194_A4363 or Bcep18194_A4649 or Bcep18194_A4650 or Bcep18194_A4651 or Bcep18194_A5441
   KEGG R01700

44. R09094 (MNXR55423_i)
   H(+) + formate ⇌ CO(2) + H2  (intracellular)
   Genes: Bcep18194_A4143 or Bcep18194_A4144 or Bcep18194_A4146 or Bcep18194_B2098 or Bcep18194_B2099 or Bcep18194_B2100 or Bcep18194_B2101 or Bcep18194_C7007
   KEGG R09094

45. RXN-13158.c (MNXR5662_i), EC 1.1.1.85
   NAD(+) + (2R,3S)-3-isopropylmalate(2-) ⇌ NADH(2-) + CO(2) + 4-methyl-2-oxopentanoate  (intracellular)
   Genes: Bcep18194_B2131 or MetaCyc_GHLS_5550_MONOMER
   KEGG R10052

46. MNXR61624_i, EC 1.2.1.-
   CoA + 4-methyl-2-oxopentanoate + NAD(+) ⇌ NADH(2-) + CO(2) + isovaleryl-CoA  (intracellular)

47. MNXR61993_i, EC 2.3.1.168
   a [apo BCAA dehydrogenase E2 protein] N6-S-[3-methylbutanoyl]dihydrolipoyl-L-lysine + CoA ⇌ an [apo BCAA dehydrogenase E2 protein] N6-dihydrolipoyl-L-lysine + isovaleryl-CoA  (intracellular)
   Genes: MetaCyc_GHLS_1217_MONOMER

48. MNXR19382_i, EC 2.3.1.168
   isobutyryl-CoA + an [apo BCAA dehydrogenase E2 protein] N6-dihydrolipoyl-L-lysine ⇌ an [apo BCAA dehydrogenase E2 protein] N6-S-[2-methylpropanoyl]dihydrolipoyl-L-lysine + CoA  (intracellular)
   Genes: MetaCyc_GHLS_1217_MONOMER

49. MNXR61463_i, EC 1.2.4.4
   H(+) + 3-methyl-2-oxobutanoate + an [apo BCAA dehydrogenase E2 protein] N6-lipoyl-L-lysine ⇌ an [apo BCAA dehydrogenase E2 protein] N6-S-[2-methylpropanoyl]dihydrolipoyl-L-lysine + CO(2)  (intracellular)
   Genes: MetaCyc_GHLS_1215_MONOMER or MetaCyc_GHLS_1216_MONOMER

50. MNXR37884_i, EC 2.3.1.41
   CO(2) + a 3-oxo-myristoyl-[acp] + holo-[acyl-carrier protein] ⇌ a dodecanoyl-[acp] + a malonyl-[acp]  (intracellular)
   Genes: MetaCyc_GHLS_4836_MONOMER or MetaCyc_GHLS_5143_MONOMER or MetaCyc_GHLS_5337_MONOMER or MetaCyc_GHLS_113_MONOMER or MetaCyc_GHLS_473_MONOMER or MetaCyc_GHLS_1084_MONOMER or MetaCyc_GHLS_1088_MONOMER or MetaCyc_GHLS_1854_MONOMER or MetaCyc_GHLS_2072_MONOMER or MetaCyc_GHLS_2984_MONOMER or MetaCyc_GHLS_6781_MONOMER or MetaCyc_GHLS_6933_MONOMER

51. RXN3O-1803
   a palmitoyl-[acp] + a malonyl-[acp] ⇌ a 3-oxo-stearoyl-[acp] + CO(2) + holo-[acyl-carrier protein]  (intracellular)
   Genes: MetaCyc_GHLS_4836_MONOMER or MetaCyc_GHLS_5143_MONOMER or MetaCyc_GHLS_5337_MONOMER or MetaCyc_GHLS_113_MONOMER or MetaCyc_GHLS_473_MONOMER or MetaCyc_GHLS_1084_MONOMER or MetaCyc_GHLS_1088_MONOMER or MetaCyc_GHLS_1854_MONOMER or MetaCyc_GHLS_2072_MONOMER or MetaCyc_GHLS_2984_MONOMER or MetaCyc_GHLS_6781_MONOMER or MetaCyc_GHLS_6933_MONOMER

52. MNXR63788_i, EC 2.3.1.41
   H(+) + a palmitoyl-[acp] + malonyl-CoA ⇌ a 3-oxo-stearoyl-[acp] + CoA + CO(2)  (intracellular)
   Genes: MetaCyc_GHLS_6780_MONOMER or MetaCyc_GHLS_5337_MONOMER or MetaCyc_GHLS_1084_MONOMER or MetaCyc_GHLS_1088_MONOMER or MetaCyc_GHLS_1854_MONOMER or MetaCyc_GHLS_2984_MONOMER or MetaCyc_GHLS_6781_MONOMER

53. MNXR63796_i, EC 2.3.1.41
   H(+) + a dodecanoyl-[acp] + malonyl-CoA ⇌ CoA + CO(2) + a 3-oxo-myristoyl-[acp]  (intracellular)
   Genes: MetaCyc_GHLS_6780_MONOMER or MetaCyc_GHLS_4836_MONOMER or MetaCyc_GHLS_5143_MONOMER or MetaCyc_GHLS_5337_MONOMER or MetaCyc_GHLS_113_MONOMER or MetaCyc_GHLS_473_MONOMER or MetaCyc_GHLS_1084_MONOMER or MetaCyc_GHLS_1088_MONOMER or MetaCyc_GHLS_1854_MONOMER or MetaCyc_GHLS_2072_MONOMER or MetaCyc_GHLS_2984_MONOMER or MetaCyc_GHLS_6781_MONOMER or MetaCyc_GHLS_6933_MONOMER

54. MNXR23878_i, EC 1.1.1.100
   H(+) + NADPH + a 3-oxo-myristoyl-[acp] ⇌ NADP(+) + an (3R)-3-hydroxymyristoyl-[acp]  (intracellular)

55. MNXR23879_i, EC 4.2.1.59
   H2O + a trans tetradec-2-enoyl-[acp] ⇌ an (3R)-3-hydroxymyristoyl-[acp]  (intracellular)
   Genes: MetaCyc_GHLS_2185_MONOMER or MetaCyc_GHLS_4836_MONOMER or MetaCyc_GHLS_5143_MONOMER or MetaCyc_GHLS_113_MONOMER or MetaCyc_GHLS_473_MONOMER or MetaCyc_GHLS_2072_MONOMER or MetaCyc_GHLS_6933_MONOMER

56. MNXR38095_i, EC 2.3.1.129
   UDP-N-acetyl-alpha-D-glucosamine(2-) + an (3R)-3-hydroxymyristoyl-[acp] ⇌ UDP-3-O-[(3R)-3-hydroxytetradecanoyl]-N-acetyl-alpha-D-glucosamine + holo-[acyl-carrier protein]  (intracellular)
   Genes: MetaCyc_GHLS_2184_MONOMER

57. MNXR36837_i, EC 2.3.1.41
   CO(2) + a 3-oxoacyl-[acp] + holo-[acyl-carrier protein] ⇌ a 2,3,4-saturated fatty acyl-[acp] + a malonyl-[acp]  (intracellular)
   Genes: MetaCyc_GHLS_4836_MONOMER or MetaCyc_GHLS_5143_MONOMER or MetaCyc_GHLS_5337_MONOMER or MetaCyc_GHLS_113_MONOMER or MetaCyc_GHLS_473_MONOMER or MetaCyc_GHLS_1084_MONOMER or MetaCyc_GHLS_1088_MONOMER or MetaCyc_GHLS_1854_MONOMER or MetaCyc_GHLS_2072_MONOMER or MetaCyc_GHLS_2984_MONOMER or MetaCyc_GHLS_6781_MONOMER or MetaCyc_GHLS_6933_MONOMER

58. MNXR20331_i, EC 1.3.1.10
   H(+) + a trans-2-enoyl-[acyl-carrier protein] + NADPH ⇌ NADP(+) + a 2,3,4-saturated fatty acyl-[acp]  (intracellular)
   Genes: MetaCyc_GHLS_4836_MONOMER or MetaCyc_GHLS_5143_MONOMER or MetaCyc_GHLS_113_MONOMER or MetaCyc_GHLS_473_MONOMER or MetaCyc_GHLS_2072_MONOMER or MetaCyc_GHLS_6933_MONOMER

59. MNXR63931_i, EC 2.3.1.51
   a 1,2-diacylglycerol-3-phosphate + holo-[acyl-carrier protein] ⇌ 1-acyl-sn-glycerol 3-phosphate + a 2,3,4-saturated fatty acyl-[acp]  (intracellular)
   Genes: MetaCyc_GHLS_809_MONOMER or MetaCyc_GHLS_1461_MONOMER or MetaCyc_GHLS_2919_MONOMER

60. acyl-ACP:1-acyl-sn-glycerol-3-phosphate 2-O-acyltransferase (MNXR61131_i), EC 2.3.1.51
   a 1,2-diacylglycerol-3-phosphate + holo-[acyl-carrier protein] ⇌ 1-acyl-sn-glycerol 3-phosphate + acyl-[acyl-carrier protein]  (intracellular)
   Genes: MetaCyc_GHLS_809_MONOMER or MetaCyc_GHLS_1461_MONOMER or MetaCyc_GHLS_2919_MONOMER
   KEGG R09381

61. acyl-ACP:sn-glycerol-3-phosphate 1-O-acyltransferase (MNXR61130_i), EC 2.3.1.15
   sn-glycerol 3-phosphate(2-) + acyl-[acyl-carrier protein] ⇌ 1-acyl-sn-glycerol 3-phosphate + holo-[acyl-carrier protein]  (intracellular)
   Genes: MetaCyc_GHLS_1083_MONOMER or MetaCyc_GHLS_2775_MONOMER
   KEGG R09380

62. RXN3O-5304
   a stearoyl-[acp] + CoA ⇌ stearoyl-CoA(4-) + holo-[acyl-carrier protein]  (intracellular)
   Genes: MetaCyc_GHLS_4836_MONOMER or MetaCyc_GHLS_5143_MONOMER or MetaCyc_GHLS_113_MONOMER or MetaCyc_GHLS_473_MONOMER or MetaCyc_GHLS_2072_MONOMER or MetaCyc_GHLS_6933_MONOMER

63. MNXR47463_i, EC 2.3.1.41
   CO(2) + an acetoacetyl-[acp] + holo-[acyl-carrier protein] ⇌ acetyl-[acyl-carrier protein] + a malonyl-[acp]  (intracellular)
   Genes: MetaCyc_GHLS_6780_MONOMER or MetaCyc_GHLS_4836_MONOMER or MetaCyc_GHLS_5143_MONOMER or MetaCyc_GHLS_113_MONOMER or MetaCyc_GHLS_473_MONOMER or MetaCyc_GHLS_2072_MONOMER or MetaCyc_GHLS_6933_MONOMER

64. MNXR62017_i, EC 2.3.1.39
   H(+) + holo-[acyl-carrier protein] + malonyl-CoA ⇌ CoA + a malonyl-[acp]  (intracellular)
   Genes: MetaCyc_GHLS_4836_MONOMER or MetaCyc_GHLS_5143_MONOMER or MetaCyc_GHLS_113_MONOMER or MetaCyc_GHLS_473_MONOMER or MetaCyc_GHLS_1085_MONOMER or MetaCyc_GHLS_1273_MONOMER or MetaCyc_GHLS_2072_MONOMER or MetaCyc_GHLS_6933_MONOMER

65. MNXR37881_i, EC 2.3.1.41
   CO(2) + a 3-oxo-octanoyl-[acp] + holo-[acyl-carrier protein] ⇌ a malonyl-[acp] + a hexanoyl-[acp]  (intracellular)
   Genes: MetaCyc_GHLS_5337_MONOMER or MetaCyc_GHLS_1084_MONOMER or MetaCyc_GHLS_1088_MONOMER or MetaCyc_GHLS_1854_MONOMER or MetaCyc_GHLS_2984_MONOMER or MetaCyc_GHLS_6781_MONOMER

66. MNXR24531_i, EC 2.3.1.41
   CoA + CO(2) + a 3-oxo-behenoyl-[acp] ⇌ icosanoyl-CoA(4-) + a malonyl-[acp]  (intracellular)
   Genes: MetaCyc_GHLS_6780_MONOMER or MetaCyc_GHLS_5337_MONOMER or MetaCyc_GHLS_1084_MONOMER or MetaCyc_GHLS_1088_MONOMER or MetaCyc_GHLS_1854_MONOMER or MetaCyc_GHLS_2984_MONOMER or MetaCyc_GHLS_6781_MONOMER

67. MNXR37882_i, EC 2.3.1.41
   CO(2) + a 3-oxo-decanoyl-[acp] + holo-[acyl-carrier protein] ⇌ an octanoyl-[acp] + a malonyl-[acp]  (intracellular)
   Genes: MetaCyc_GHLS_5337_MONOMER or MetaCyc_GHLS_1084_MONOMER or MetaCyc_GHLS_1088_MONOMER or MetaCyc_GHLS_1854_MONOMER or MetaCyc_GHLS_2984_MONOMER or MetaCyc_GHLS_6781_MONOMER

68. MNXR23869_i, EC 1.3.1.39
   H(+) + NADPH + a trans oct-2-enoyl-[acp] ⇌ NADP(+) + an octanoyl-[acp]  (intracellular)

69. MNXR63794_i, EC 2.3.1.41
   H(+) + an octanoyl-[acp] + malonyl-CoA ⇌ CoA + CO(2) + a 3-oxo-decanoyl-[acp]  (intracellular)
   Genes: MetaCyc_GHLS_6780_MONOMER or MetaCyc_GHLS_4836_MONOMER or MetaCyc_GHLS_5143_MONOMER or MetaCyc_GHLS_5337_MONOMER or MetaCyc_GHLS_113_MONOMER or MetaCyc_GHLS_473_MONOMER or MetaCyc_GHLS_1084_MONOMER or MetaCyc_GHLS_1088_MONOMER or MetaCyc_GHLS_1854_MONOMER or MetaCyc_GHLS_2072_MONOMER or MetaCyc_GHLS_2984_MONOMER or MetaCyc_GHLS_6781_MONOMER or MetaCyc_GHLS_6933_MONOMER

70. MNXR23871_i, EC 1.1.1.100
   H(+) + NADPH + a 3-oxo-decanoyl-[acp] ⇌ NADP(+) + an (R)-3-hydroxydecanoyl-[acp]  (intracellular)

71. MNXR20342_i, EC 4.2.1.59
   H2O + a trans-Δ2-decenoyl-[acp] ⇌ an (R)-3-hydroxydecanoyl-[acp]  (intracellular)
   Genes: MetaCyc_GHLS_4836_MONOMER or MetaCyc_GHLS_5143_MONOMER or MetaCyc_GHLS_113_MONOMER or MetaCyc_GHLS_473_MONOMER or MetaCyc_GHLS_2072_MONOMER or MetaCyc_GHLS_6933_MONOMER

72. MNXR23880_i, EC 1.3.1.39
   H(+) + NADPH + a trans tetradec-2-enoyl-[acp] ⇌ NADP(+) + a myristoyl-[acp]  (intracellular)
   Genes: MetaCyc_GHLS_4836_MONOMER or MetaCyc_GHLS_5143_MONOMER or MetaCyc_GHLS_113_MONOMER or MetaCyc_GHLS_473_MONOMER or MetaCyc_GHLS_2072_MONOMER or MetaCyc_GHLS_6933_MONOMER

73. MNXR63797_i, EC 2.3.1.41
   H(+) + a myristoyl-[acp] + malonyl-CoA ⇌ CoA + CO(2) + a 3-oxo-palmitoyl-[acp]  (intracellular)
   Genes: MetaCyc_GHLS_6780_MONOMER or MetaCyc_GHLS_4836_MONOMER or MetaCyc_GHLS_5143_MONOMER or MetaCyc_GHLS_5337_MONOMER or MetaCyc_GHLS_113_MONOMER or MetaCyc_GHLS_473_MONOMER or MetaCyc_GHLS_1084_MONOMER or MetaCyc_GHLS_1088_MONOMER or MetaCyc_GHLS_1854_MONOMER or MetaCyc_GHLS_2072_MONOMER or MetaCyc_GHLS_2984_MONOMER or MetaCyc_GHLS_6781_MONOMER or MetaCyc_GHLS_6933_MONOMER

74. MNXR23882_i, EC 1.1.1.100
   H(+) + NADPH + a 3-oxo-palmitoyl-[acp] ⇌ an (R)-3-hydroxypalmitoyl-[acp] + NADP(+)  (intracellular)

75. MNXR20008_i, EC 4.2.1.59
   H2O + a trans hexadecenoyl-[acp] ⇌ an (R)-3-hydroxypalmitoyl-[acp]  (intracellular)

76. MNXR22202_i, EC 1.3.1.34
   NADPH + a trans-2,trans-4-dienoyl-CoA ⇌ NADP(+) + a trans-3-enoyl-CoA  (intracellular)
   Genes: MetaCyc_GHLS_3992_MONOMER or MetaCyc_GHLS_5043_MONOMER or MetaCyc_GHLS_5755_MONOMER or MetaCyc_GHLS_6130_MONOMER or MetaCyc_GHLS_76_MONOMER or MetaCyc_GHLS_1334_MONOMER or MetaCyc_GHLS_7370_MONOMER

77. MNXR22954_i, EC 1.3.1.34
   H(+) + NADP(+) + a trans-3-enoyl-CoA ⇌ a 2-trans-4-cis-dienoyl-CoA + NADPH  (intracellular)
   Genes: MetaCyc_GHLS_3992_MONOMER or MetaCyc_GHLS_5043_MONOMER or MetaCyc_GHLS_5755_MONOMER or MetaCyc_GHLS_6130_MONOMER or MetaCyc_GHLS_76_MONOMER or MetaCyc_GHLS_1334_MONOMER or MetaCyc_GHLS_7370_MONOMER

78. MNXR23883_i, EC 1.3.1.39
   H(+) + NADPH + a trans hexadecenoyl-[acp] ⇌ a palmitoyl-[acp] + NADP(+)  (intracellular)
   Genes: MetaCyc_GHLS_4836_MONOMER or MetaCyc_GHLS_5143_MONOMER or MetaCyc_GHLS_113_MONOMER or MetaCyc_GHLS_473_MONOMER or MetaCyc_GHLS_2072_MONOMER or MetaCyc_GHLS_6933_MONOMER

79. MNXR38007_i, EC 2.3.1.51
   1-palmitoyl-sn-glycerol 3-phosphate + a palmitoyl-[acp] ⇌ dipalmitoyl phosphatidate + holo-[acyl-carrier protein]  (intracellular)
   Genes: MetaCyc_GHLS_809_MONOMER or MetaCyc_GHLS_1461_MONOMER or MetaCyc_GHLS_2919_MONOMER

80. MNXR37414_i, EC 2.3.1.47
   H(+) + a pimelyl-[acp] + L-alanine zwitterion ⇌ 8-amino-7-oxononanoic acid zwitterion + CO(2) + holo-[acyl-carrier protein]  (intracellular)
   Genes: MetaCyc_GHLS_3165_MONOMER

81. MNXR37883_i, EC 2.3.1.41
   CO(2) + a 3-oxo-dodecanoyl-[acp] + holo-[acyl-carrier protein] ⇌ a decanoyl-[acp] + a malonyl-[acp]  (intracellular)
   Genes: MetaCyc_GHLS_5337_MONOMER or MetaCyc_GHLS_1084_MONOMER or MetaCyc_GHLS_1088_MONOMER or MetaCyc_GHLS_1854_MONOMER or MetaCyc_GHLS_2984_MONOMER or MetaCyc_GHLS_6781_MONOMER

82. MNXR63795_i, EC 2.3.1.41
   H(+) + a decanoyl-[acp] + malonyl-CoA ⇌ CoA + CO(2) + a 3-oxo-dodecanoyl-[acp]  (intracellular)
   Genes: MetaCyc_GHLS_6780_MONOMER or MetaCyc_GHLS_4836_MONOMER or MetaCyc_GHLS_5143_MONOMER or MetaCyc_GHLS_5337_MONOMER or MetaCyc_GHLS_113_MONOMER or MetaCyc_GHLS_473_MONOMER or MetaCyc_GHLS_1084_MONOMER or MetaCyc_GHLS_1088_MONOMER or MetaCyc_GHLS_1854_MONOMER or MetaCyc_GHLS_2072_MONOMER or MetaCyc_GHLS_2984_MONOMER or MetaCyc_GHLS_6781_MONOMER or MetaCyc_GHLS_6933_MONOMER

83. MNXR23874_i, EC 1.1.1.100
   H(+) + NADPH + a 3-oxo-dodecanoyl-[acp] ⇌ a (R)-3-hydroxydodecanoyl-[acp] + NADP(+)  (intracellular)

84. MNXR23875_i, EC 4.2.1.59
   H2O + a trans dodec-2-enoyl-[acp] ⇌ a (R)-3-hydroxydodecanoyl-[acp]  (intracellular)

85. MNXR20300_i, EC 1.3.1.34
   H(+) + trans-Δ2, cis-Δ4-decadienoyl-CoA + NADPH ⇌ NADP(+) + trans-dec-2-enoyl-CoA  (intracellular)
   Genes: MetaCyc_GHLS_3992_MONOMER or MetaCyc_GHLS_5043_MONOMER or MetaCyc_GHLS_5755_MONOMER or MetaCyc_GHLS_6130_MONOMER or MetaCyc_GHLS_76_MONOMER or MetaCyc_GHLS_1334_MONOMER or MetaCyc_GHLS_7370_MONOMER

86. MNXR63112_i, EC 1.3.8.7
   an oxidized electron-transfer flavoprotein + decanoyl-CoA ⇌ a reduced electron-transfer flavoprotein + trans-dec-2-enoyl-CoA  (intracellular)
   Genes: MetaCyc_GHLS_6827_MONOMER or MetaCyc_GHLS_6828_MONOMER or MetaCyc_GHLS_6956_MONOMER or MetaCyc_GHLS_7166_MONOMER or MetaCyc_GHLS_7210_MONOMER or MetaCyc_GHLS_7211_MONOMER or MetaCyc_GHLS_7229_MONOMER or MetaCyc_GHLS_7230_MONOMER or MetaCyc_GHLS_7268_MONOMER or MetaCyc_GHLS_7374_MONOMER or MetaCyc_GHLS_7381_MONOMER or MetaCyc_GHLS_7413_MONOMER or MetaCyc_GHLS_7509_MONOMER or MetaCyc_GHLS_7576_MONOMER or MetaCyc_GHLS_7583_MONOMER or MetaCyc_GHLS_7584_MONOMER or MetaCyc_GHLS_7642_MONOMER or MetaCyc_GHLS_7796_MONOMER or MetaCyc_GHLS_7799_MONOMER or MetaCyc_GHLS_3559_MONOMER or MetaCyc_GHLS_3727_MONOMER or MetaCyc_GHLS_4133_MONOMER or MetaCyc_GHLS_4815_MONOMER or MetaCyc_GHLS_4832_MONOMER or MetaCyc_GHLS_4856_MONOMER or MetaCyc_GHLS_4857_MONOMER or MetaCyc_GHLS_4860_MONOMER or MetaCyc_GHLS_4861_MONOMER or MetaCyc_GHLS_4986_MONOMER or MetaCyc_GHLS_5173_MONOMER or MetaCyc_GHLS_5224_MONOMER or MetaCyc_GHLS_5905_MONOMER or MetaCyc_GHLS_5921_MONOMER or MetaCyc_GHLS_6064_MONOMER or MetaCyc_GHLS_6456_MONOMER or MetaCyc_GHLS_120_MONOMER or MetaCyc_GHLS_748_MONOMER or MetaCyc_GHLS_1026_MONOMER or MetaCyc_GHLS_1330_MONOMER or MetaCyc_GHLS_1680_MONOMER or MetaCyc_GHLS_2345_MONOMER or MetaCyc_GHLS_2442_MONOMER or MetaCyc_GHLS_2443_MONOMER or MetaCyc_GHLS_2936_MONOMER or MetaCyc_GHLS_3108_MONOMER or MetaCyc_GHLS_3109_MONOMER